Organism: Cyanidioschyzon merolae strain 10D. Proteins placed by automatic annotation (unreviewed entries).

Sub-pathway: acetoacetate from (S)-3-hydroxy-3-methylglutaryl-CoA
Step 1 of 1: hydroxymethylglutaryl-CoA lyase (EC 4.1.3.4). Genes: CYME_CMA068C (M1VE68)
  (3S)-3-hydroxy-3-methylglutaryl-CoA = acetoacetate + acetyl-CoA [RHEA:24404]

Pathway: (S)-3-hydroxy-3-methylglutaryl-CoA degradation (metabolic intermediate metabolism) in Cyanidioschyzon merolae strain 10D.
